# Protein homeostasis > autophagy > phagophore expansion > ATG8-binding cargo receptor activities > cargo receptor protein (PUX7/8/9/13)

Organism: Durio zibethinus
Source: MapMan bin assignment (PLAZA 5.0)

Genes assigned to this bin (6):
- Duzib251G0507
- Duzib205G1004
- Duzib268G0161
- Duzib084G1259
- Duzib068G1440
- Duzib138G0581

Identifier: 19.3.3.1.4
Parent bin: Protein homeostasis > autophagy > phagophore expansion > ATG8-binding cargo receptor activities
